Protein biosynthesis > ribosome biogenesis > large ribosomal subunit (LSU) > LSU processome > pre-60S ribosomal subunit nuclear assembly > assembly factor (RID3)
Brassica rapa, MapMan bin assignment (PLAZA 5.0)

Identifier: 17.1.2.2.1.13
Parent bin: Protein biosynthesis > ribosome biogenesis > large ribosomal subunit (LSU) > LSU processome > pre-60S ribosomal subunit nuclear assembly

Genes assigned to this bin (2):
- BraA01t02404Z
- BraA06t24934Z
